Cornified envelope formation - Buteo buteo (common buzzard)
KEGG pathway bbut04382
Organism: Buteo buteo (common buzzard) (Eukaryotes > Animals > Birds > Accipitriformes)
The steps and any description are KEGG's general ones. This genome's genes are matched to them by orthology.
Only part of this genome's gene assignments is listed here.
Class: Organismal Systems > Development and regeneration

## Interactions and regulation (reference wiring, genes placed by orthology)
Ultra-long-chain omega-hydroxy fatty acid binds DSG2/142029014 [DSG4].

## Genes
SPTLC1 (142027196): serine palmitoyltransferase [K00654; EC 2.3.1.50]
SPTLC2 (142032031): serine palmitoyltransferase [K00654; EC 2.3.1.50]
SPTLC3 (142034942): serine palmitoyltransferase [K00654; EC 2.3.1.50]
UGCG (142027459): ceramide glucosyltransferase [K00720; EC 2.4.1.80]
FURIN (142038873): furin [K01349; EC 3.4.21.75]
CAPN11 (142038029): calpain-11 [K01367; EC 3.4.22.52]
CAPN1 (142045616): calpain-1 catalytic subunit isoform X1 [K01367; EC 3.4.22.52]
HAL (142044821): histidine ammonia-lyase [K01745; EC 4.3.1.3]
PPP2R1A (142026130): serine/threonine-protein phosphatase 2A regulatory subunit A [K03456]
PPP2R2D (142030447): serine/threonine-protein phosphatase 2A regulatory subunit B [K04354]
PPP2R2C (142036992): serine/threonine-protein phosphatase 2A regulatory subunit B [K04354]
PPP2R2A (142038289): serine/threonine-protein phosphatase 2A regulatory subunit B [K04354]
PPP2R2B (142044282): serine/threonine-protein phosphatase 2A regulatory subunit B [K04354]
PPP2CB (142035924): serine/threonine-protein phosphatase 2A catalytic subunit [K04382; EC 3.1.3.16]
PPP2CA (142044434): serine/threonine-protein phosphatase 2A catalytic subunit [K04382; EC 3.1.3.16]
KDSR (142042294): 3-dehydrosphinganine reductase [K04708; EC 1.1.1.102]
142028563: transglutaminase 3 [K05620; EC 2.3.2.13]
142028914: transglutaminase 5 [K05622; EC 2.3.2.13]
CLDN19 (142031009): claudin [K06087]
142031010: claudin [K06087]
CLDN1 (142032692): claudin [K06087]
142032824: claudin [K06087]
CLDN11 (142033305): claudin [K06087]
CLDN16 (142033338): claudin [K06087]
CLDN18 (142033373): claudin [K06087]
CLDN3 (142033397): claudin [K06087]
142033398: claudin [K06087]
142033399: claudin [K06087]
CLDN14 (142034013): claudin [K06087]
142034022: claudin [K06087]
142034023: claudin [K06087]
CLDN25 (142034264): claudin [K06087]
CLDN20 (142034508): claudin [K06087]
CLDN23 (142036891): claudin [K06087]
CLDN5 (142037291): claudin [K06087]
142037369: claudin [K06087]
CLDN7 (142037752): claudin [K06087]
142037784: claudin [K06087]
CLDN10 (142039403): claudin [K06087]
CLDN12 (142040733): claudin [K06087]
CLDN2 (142043214): claudin [K06087]
CLDN34 (142044667): claudin [K06087]
OCLN (142035614): occludin [K06088]
COL4A3 (142032766): collagen alpha-3(IV) chain isoform X1 [K06237]
COL4A4 (142032768): collagen alpha-4(IV) chain [K06237]
COL4A6 (142043022): collagen alpha-6(IV) chain isoform X1 [K06237]
COL4A5 (142043023): collagen alpha-5(IV) chain isoform X1 [K06237]
COL4A2 (142044770): collagen alpha-2(IV) chain isoform X1 [K06237]
COL4A1 (142044771): collagen alpha-1(IV) chain isoform X1 [K06237]
LAMA5 (142026954): laminin, alpha 3/5 [K06240]
LAMA3 (142029000): laminin, alpha 3/5 [K06240]
LAMB3 (142043997): laminin, beta 3 [K06244]
LAMC2 (142035935): laminin, gamma 2 [K06246]
ITGA6 (142031271): integrin alpha-6 isoform X1 [K06485]
ITGB4 (142038783): integrin beta-4 isoform X1 [K06525]
DSG2 (142029016): desmoglein-2 [K07597]
142029014: desmoglein 4 [K07599]
COL17A1 (142030334): collagen type XVII alpha [K07603]
142034771: keratin, type I cytoskeletal 17-like [K07604]
142034777: keratin, type I cytoskeletal 14 [K07604]
142026067: prostasin [K08664; EC 3.4.21.-]
ST14 (142034154): suppressor of tumorigenicity protein 14 [K08670; EC 3.4.21.109]
EPHX2 (142040723): soluble epoxide hydrolase / lipid-phosphate phosphatase [K08726; EC 3.3.2.10, 3.1.3.76]
SLC27A1 (142029941): solute carrier family 27 (fatty acid transporter), member 1/4 [K08745; EC 6.2.1.-]
SLC27A4 (142043734): solute carrier family 27 (fatty acid transporter), member 1/4 [K08745; EC 6.2.1.-]
JUP (142034780): junction plakoglobin [K10056]
ELOVL1 (142036131): very long chain fatty acid elongase 1 [K10247; EC 2.3.1.199]
ELOVL4 (142039707): very long chain fatty acid elongase 4 [K10249; EC 2.3.1.199]
142041864: elongation of very long chain fatty acids protein 4 [K10249; EC 2.3.1.199]
DSP (142042270): desmoplakin isoform X1 [K10381]
EVPL (142038797): envoplakin [K10383]
PPL (142045606): periplakin [K10386]
PLEC (142029371): plectin isoform X1 [K10388]
PPP2R3C (142032110): serine/threonine-protein phosphatase 2A regulatory subunit B'' [K11583]
PPP2R3A (142032863): serine/threonine-protein phosphatase 2A regulatory subunit B'' [K11583]
PPP2R3B (142044738): serine/threonine-protein phosphatase 2A regulatory subunit B'' [K11583]
PPP2R5E (142031863): serine/threonine-protein phosphatase 2A regulatory subunit B' [K11584]
PPP2R5C (142031931): serine/threonine-protein phosphatase 2A regulatory subunit B' [K11584]
PPP2R5D (142037798): serine/threonine-protein phosphatase 2A regulatory subunit B' [K11584]
PPP2R5A (142037933): serine/threonine-protein phosphatase 2A regulatory subunit B' [K11584]
PKP2 (142041827): plakophilin-2 isoform X1 [K12642]
ABHD5 (142042839): abhydrolase domain-containing protein 5 [K13699; EC 2.3.1.51]
GBA2 (142027470): non-lysosomal glucosylceramidase [K17108; EC 3.2.1.45]
S100A10 (142036297): protein S100-A10 [K17274]
142036320: protein S100-A12-like [K21128]
142036322: protein MRP-126-like [K21128]
EPHX3 (142029969): epoxide hydrolase 3 [K22368; EC 3.3.2.10]
S100A13 (142037003): protein S100-A11/13 [K23765]
S100A11 (142037012): protein S100-A11/13 [K23765]
142026291: protein S100-A16 [K23768]
S100A16 (142036319): protein S100-A16 [K23768]
CERS3 (142038972): very-long-chain ceramide synthase / ultra-long-chain ceramide synthase [K24622; EC 2.3.1.297, 2.3.1.298]
KAZN (142030935): kazrin [K28344]
PKP3 (142040001): plakophilin 3 [K28841]
